Organism: Daphnia magna. Proteins placed by automatic annotation (unreviewed entries).

Member: non-specific serine/threonine protein kinase (EC 2.7.11.1). Genes: APZ42_034045 (A0A164KEF0)
  L-threonyl-[protein] + ATP = O-phospho-L-threonyl-[protein] + ADP + H(+) [RHEA:46608]
  L-seryl-[protein] + ATP = O-phospho-L-seryl-[protein] + ADP + H(+) [RHEA:17989]
Other members. Genes: APZ42_010994 (A0A0N8CLP5), APZ42_028758 (A0A0N8CQM0), APZ42_013320 (A0A0N8CTS9), APZ42_014480 (A0A0N8DCE2), APZ42_015618 (A0A0P5CJL7), APZ42_013356 (A0A0P5DZD4), APZ42_027335 (A0A0P5E406), APZ42_029534 (A0A0P5FB11), APZ42_030260 (A0A0P5FYJ1), EOG090X092A (A0A0P5G7U1), APZ42_011798 (A0A0P5PUT8), APZ42_011464 (A0A0P5S985), APZ42_022989 (A0A0P5V1J7), APZ42_011197 (A0A0P5WQK7), APZ42_022107 (A0A0P5YEQ6), APZ42_033266 (A0A0P5YP90), APZ42_010866 (A0A0P5ZLS8), APZ42_027334 (A0A0P6EAR7), APZ42_031391 (A0A0P6ESR7), APZ42_012988 (A0A0P6IG91), APZ42_019296 (A0A162CFI3), APZ42_017723 (A0A162CJF2), APZ42_028233 (A0A162D786), APZ42_025304 (A0A162DDE6), APZ42_024547 (A0A162DF36), APZ42_015736 (A0A162N9M3), APZ42_015989 (A0A162NJ05), APZ42_016151 (A0A162NP38), APZ42_015609 (A0A162NSF1), APZ42_014832 (A0A162NX99), APZ42_014888 (A0A162NZH9), APZ42_014600 (A0A162PRD7), APZ42_012975 (A0A162RAS4), APZ42_012381 (A0A162RSB3), APZ42_012308 (A0A162RYI8), APZ42_012330 (A0A162RYM8), APZ42_011586 (A0A162STY5), APZ42_033595 (A0A164KX14), APZ42_030315 (A0A164NV65), APZ42_026863 (A0A164RZN7), APZ42_023975 (A0A164UB81), APZ42_023950 (A0A164UBV9), APZ42_023947 (A0A164UC52), APZ42_022062 (A0A164W0X6), APZ42_021702 (A0A164WFX6), APZ42_019830 (A0A164XRC1), APZ42_019493 (A0A164Y879), APZ42_018088 (A0A164ZCC8), APZ42_016875 (A0A165A7T5), APZ42_016321 (A0A165ACA1), EOG090X03TK (A0A4Y7MCF0), EOG090X06V5 (A0A4Y7MFJ4), EOG090X04WU (A0A4Y7MIA2), EOG090X07HG (A0A4Y7MIZ0), EOG090X0489 (A0A4Y7MM07), EOG090X08BJ (A0A4Y7MRD6)

Pathway: protein ubiquitination (protein modification) in Daphnia magna.
